CTP biosynthesis via salvage pathway in Arcanobacterium haemolyticum DSM 20595

Class: Pyrimidine metabolism. Proteins placed by automatic annotation (unreviewed entries).

Sub-pathway: CTP from cytidine
Step 1 of 3: uridine/cytidine kinase (EC 2.7.1.48). Genes: udk (Arch_1399, D7BKC1)
  cytidine + ATP = CMP + ADP + H(+) [RHEA:24674]
  uridine + ATP = UMP + ADP + H(+) [RHEA:16825]
